Protoheme biosynthesis in Rubellimicrobium roseum

Class: Porphyrin-containing compound metabolism. Proteins placed by automatic annotation (unreviewed entries).

Sub-pathway: protoheme from protoporphyrin-IX
Step 1 of 1: protoporphyrin ferrochelatase (EC 4.98.1.1); coproporphyrin ferrochelatase (EC 4.99.1.9). Genes: hemH (FHG71_03580, A0A5C4NLL2)
  heme b + 2 H(+) = protoporphyrin IX + Fe(2+) [RHEA:22584]
  Fe-coproporphyrin III + 2 H(+) = coproporphyrin III + Fe(2+) [RHEA:49572]
